Organism: Magnusiomyces paraingens. Proteins placed by automatic annotation (unreviewed entries).

Sub-pathway: xanthine from guanine
Step 1 of 1: guanine deaminase (EC 3.5.4.3). Genes: SAPINGB_P003799 (A0A5E8BYM9)
  guanine + H2O + H(+) = xanthine + NH4(+) [RHEA:14665]

Pathway: guanine degradation (purine metabolism) in Magnusiomyces paraingens.
